Pyridoxal 5'-phosphate salvage in Halopseudomonas xinjiangensis

Class: Cofactor metabolism. Proteins placed by automatic annotation (unreviewed entries).

Sub-pathway: pyridoxal 5'-phosphate from pyridoxine 5'-phosphate
Step 1 of 1: pyridoxal 5'-phosphate synthase (EC 1.4.3.5). Genes: pdxH (SAMN05216421_2146, A0A1H1UUU5)
  pyridoxine 5'-phosphate + O2 = pyridoxal 5'-phosphate + H2O2 [RHEA:15149]
  pyridoxamine 5'-phosphate + O2 + H2O = pyridoxal 5'-phosphate + H2O2 + NH4(+) [RHEA:15817]
